Transport, extracellular in Lentibacillus amyloliquefaciens LAM0015
Subsystem of EMBL GEMs Lentibacillus amyloliquefaciens LAM0015, a genome-scale metabolic model of Lentibacillus amyloliquefaciens LAM0015. It holds 48 reactions and 39 genes.
The model file names no subsystems; reactions are grouped by the subsystem or pathway that their identifiers have in BiGG, VMH, KEGG or MetaCyc, so a group may be only a fragment of its pathway.

- Acetoacetate [extracellular space] + H+ [extracellular space] ⇌ Acetoacetate [cytosol] + H+ [cytosol]. Acetoacetate transport via proton symport, encoded by WP_068447688.1.
- Acetaldehyde [extracellular space] ⇌ Acetaldehyde [cytosol]. Acetaldehyde reversible transport, spontaneous (no gene).
- 2-Oxoglutarate [extracellular space] + H+ [extracellular space] ⇌ 2-Oxoglutarate [cytosol] + H+ [cytosol]. 2 oxoglutarate reversible transport via symport, encoded by WP_068447235.1.
- L-Alanine [extracellular space] + H+ [extracellular space] ⇌ L-Alanine [cytosol] + H+ [cytosol]. L alanine reversible transport via proton symport, encoded by WP_068447501.1.
- L-Alanine [extracellular space] + Sodium [extracellular space] → L-Alanine [cytosol] + Sodium [cytosol]. Alanine-Sodium symporter, encoded by WP_068447501.1.
- L-Arginine [extracellular space] + H+ [extracellular space] → L-Arginine [cytosol] + H+ [cytosol]. L arganine reversible transport via proton symport, encoded by WP_068447193.1.
- Butyrate (n-C4:0) [extracellular space] + H+ [extracellular space] ⇌ Butyrate (n-C4:0) [cytosol] + H+ [cytosol]. Butyrate transport via proton symport, reversible, encoded by WP_068447688.1.
- Benzoate [extracellular space] ⇌ Benzoate [cytosol]. Benzoate transport (diffusion), spontaneous (no gene).
- 1,5-Diaminopentane [cytosol] + H+ [extracellular space] + L-Lysine [extracellular space] → H+ [cytosol] + L-Lysine [cytosol] + 1,5-Diaminopentane [extracellular space]. Lysine/Cadaverine antiporter, no gene assigned.
- Choline [extracellular space] + H+ [extracellular space] ⇌ Choline [cytosol] + H+ [cytosol]. Choline transport via proton symport, encoded by WP_068446649.1.
- CO2 [extracellular space] ⇌ CO2 [cytosol]. CO2 transporter via diffusion, spontaneous (no gene).
- Cytidine [extracellular space] + Sodium [extracellular space] → Cytidine [cytosol] + Sodium [cytosol]. Cytidine transport in via sodium symport, encoded by WP_068444874.1.
- Deoxyadenosine [extracellular space] + H+ [extracellular space] → Deoxyadenosine [cytosol] + H+ [cytosol]. Deoxyadenosine transport in via proton symport, encoded by WP_068444874.1.
- ATP [cytosol] + H2O [cytosol] + Meso-2,6-Diaminoheptanedioate [extracellular space] → Meso-2,6-Diaminoheptanedioate [cytosol] + ADP [cytosol] + H+ [cytosol] + Phosphate [cytosol]. M-diaminopimelic acid ABC transport, no gene assigned.
- Deoxycytidine [extracellular space] + H+ [extracellular space] → Deoxycytidine [cytosol] + H+ [cytosol]. Deoxycytidine transport in via proton symport, encoded by WP_068444874.1.
- H+ [extracellular space] + D-Lactate [extracellular space] ⇌ H+ [cytosol] + D-Lactate [cytosol]. D lactate transport via proton symport, encoded by WP_068446990.1.
- ATP [cytosol] + H2O [cytosol] + Deoxyribose [extracellular space] → ADP [cytosol] + H+ [cytosol] + Phosphate [cytosol] + Deoxyribose [cytosol]. Deoxyribose transport via ABC system, encoded by WP_068447564.1 and WP_068447566.1 and WP_068447568.1 and WP_068447570.1.
- Deoxyuridine [extracellular space] + H+ [extracellular space] → Deoxyuridine [cytosol] + H+ [cytosol]. Deoxyuridine transport in via proton symport, encoded by WP_068444874.1.
- Ethanolamine [extracellular space] ⇌ Ethanolamine [cytosol]. Ethanolamine transport via diffusion  extracellular, no gene assigned.
- Glycolate [extracellular space] + H+ [extracellular space] ⇌ Glycolate [cytosol] + H+ [cytosol]. Glycolate transport via proton symport, reversible, encoded by WP_068446572.1.
- Glycerol [cytosol] ⇌ Glycerol [extracellular space]. Glycerol transport via channel, encoded by WP_068447820.1.
- Glycine [extracellular space] + H+ [extracellular space] ⇌ Glycine [cytosol] + H+ [cytosol]. Glycine reversible transport via proton symport, encoded by WP_068447501.1.
- Reduced glutathione [extracellular space] → Reduced glutathione [cytosol]. Glutathione transport, no gene assigned.
- Guanine [extracellular space] + H+ [extracellular space] → Guanine [cytosol] + H+ [cytosol]. Guanine reversible transport via proton symport, encoded by WP_068440952.1 or WP_068445523.1.
- H2O [extracellular space] ⇌ H2O [cytosol]. H2O transport via diffusion, spontaneous (no gene).
- Hydrogen sulfide [extracellular space] ⇌ Hydrogen sulfide [cytosol]. H2St, spontaneous (no gene).
- H+ [extracellular space] + Hypoxanthine [extracellular space] → H+ [cytosol] + Hypoxanthine [cytosol]. Hypoxanthine reversible transport via proton symport, encoded by WP_068440952.1 or WP_068445523.1.
- H+ [extracellular space] + Potassium [extracellular space] → H+ [cytosol] + Potassium [cytosol]. Potassium reversible transport  via proton symport, encoded by WP_068440669.1 or (WP_068440600.1 and WP_068440669.1).
- H+ [extracellular space] + Lactose [extracellular space] ⇌ H+ [cytosol] + Lactose [cytosol]. Lactose transport via proton symport, no gene assigned.
- H+ [extracellular space] + L-Lactate [extracellular space] ⇌ H+ [cytosol] + L-Lactate [cytosol]. L lactate reversible transport via proton symport, encoded by WP_068446572.1.
- Sodium [cytosol] + H+ [extracellular space] → H+ [cytosol] + Sodium [extracellular space]. Sodium proton antiporter  HNA is 11, encoded by WP_068442258.1 or WP_068443097.1 or WP_068443099.1 or WP_068443101.1 or WP_068443103.1 or WP_068443107.1 or WP_068443110.1 or WP_068444263.1 or WP_068444844.1 or WP_068446779.1 or WP_068447659.1.
- 2 Sodium [cytosol] + 3 H+ [extracellular space] → 3 H+ [cytosol] + 2 Sodium [extracellular space]. Sodium proton antiporter (H:NA is 1.5), encoded by WP_068447213.1.
- Ammonium [extracellular space] ⇌ Ammonium [cytosol]. Ammonia reversible transport, spontaneous (no gene).
- Nitric oxide [extracellular space] ⇌ Nitric oxide [cytosol]. NO transport (diffusion), no gene assigned.
- O2 [extracellular space] ⇌ O2 [cytosol]. O2 transport  diffusion, spontaneous (no gene).
- H+ [extracellular space] + Phosphate [extracellular space] ⇌ H+ [cytosol] + Phosphate [cytosol]. Phosphate reversible transport via symport, encoded by WP_068447715.1.
- H+ [extracellular space] + (R)-Pantothenate [extracellular space] ⇌ H+ [cytosol] + (R)-Pantothenate [cytosol]. Pantothenate reversible transport via proton symport, encoded by WP_068446594.1.
- Sodium [extracellular space] + (R)-Pantothenate [extracellular space] ⇌ Sodium [cytosol] + (R)-Pantothenate [cytosol]. Pantothenate sodium symporter, encoded by WP_068445923.1.
- H+ [extracellular space] + L-Proline [extracellular space] ⇌ H+ [cytosol] + L-Proline [cytosol]. L proline reversible transport via proton symport, encoded by WP_068445248.1 or WP_068445458.1 or WP_068447418.1.
- Sodium [extracellular space] + L-Proline [extracellular space] → Sodium [cytosol] + L-Proline [cytosol]. Na+/Proline-L symporter, encoded by WP_068445458.1 or WP_068447422.1.
- Pyridoxine [extracellular space] ⇌ Pyridoxine [cytosol]. Pyridoxine transport via diffusion, no gene assigned.
- Spermidine [cytosol] + H+ [extracellular space] → H+ [cytosol] + Spermidine [extracellular space]. Spermidine transport out via proton antiport, encoded by WP_068448221.1.
- Sodium [extracellular space] + Thymidine [extracellular space] → Sodium [cytosol] + Thymidine [cytosol]. Thymidine transport in via sodium symport, encoded by WP_068444874.1.
- H+ [extracellular space] + Thiamin [extracellular space] → H+ [cytosol] + Thiamin [cytosol]. Thiamine transport in via proton symport, no gene assigned.
- H+ [extracellular space] + Uridine [extracellular space] → H+ [cytosol] + Uridine [cytosol]. Uridine transport in via proton symport, encoded by WP_068444874.1.
- Sodium [extracellular space] + Uridine [extracellular space] → Sodium [cytosol] + Uridine [cytosol]. Uridine transport in via sodium symport, encoded by WP_068444874.1.
- Succinate [cytosol] + Citrate [extracellular space] → Citrate [cytosol] + Succinate [extracellular space]. Citrate transport via succinate antiport, encoded by WP_068445025.1.
- H+ [extracellular space] + Succinate [extracellular space] ⇌ H+ [cytosol] + Succinate [cytosol]. Succinate transport via proton symport, encoded by WP_068447206.1.

Genes: WP_068447688.1, WP_068447235.1, WP_068447501.1, WP_068447193.1, WP_068446649.1, WP_068445025.1, WP_068444874.1, WP_068446990.1, WP_068447564.1, WP_068447566.1, WP_068447568.1, WP_068447570.1, WP_068446572.1, WP_068447820.1, WP_068440952.1, WP_068445523.1, WP_068440669.1, WP_068440600.1, WP_068442258.1, WP_068443097.1, WP_068443099.1, WP_068443101.1, WP_068443103.1, WP_068443107.1, WP_068443110.1, WP_068444263.1, WP_068444844.1, WP_068446779.1, WP_068447659.1, WP_068447213.1, WP_068447715.1, WP_068446594.1, WP_068445923.1, WP_068445248.1, WP_068445458.1, WP_068447418.1, WP_068447422.1, WP_068448221.1, WP_068447206.1